AMP biosynthesis via salvage pathway in Maribacter stanieri

Class: Purine metabolism. Proteins placed by automatic annotation (unreviewed entries).

Sub-pathway: AMP from ADP
Step 1 of 1: adenylate kinase (EC 2.7.4.3). Genes: adk (SAMN04488010_1416, A0A1I6IB82)
  AMP + ATP = 2 ADP [RHEA:12973]

Sub-pathway: AMP from adenine
Step 1 of 1: adenine phosphoribosyltransferase (EC 2.4.2.7). Genes: apt (SAMN04488010_1852, A0A1I6IK82)
  AMP + diphosphate = 5-phospho-alpha-D-ribose 1-diphosphate + adenine [RHEA:16609]
